# Huwe1
Organism: Rattus norvegicus (translated from human by orthology)
Evidence: text mining, prediction, high-throughput screens or automatic expansion of pathway diagrams; not curated as such by hand
Identifier: P51593
Protein name: E3 ubiquitin-protein ligase HUWE1

Text-mined or predicted regulation:
- Transcription factors without a cited paper, each regulates transcription of Huwe1: A0A8I5ZPH2, A6JMJ5, Atf2, Nfatc1, Znf740 [ReMap, DoRothEA confidence D]; A6IHU9, Esr1, Ets1, Fos, Foxa1, Gata2, Gata3, Mitf, Spi1, Tfap2c [PAZAR, DoRothEA confidence D]